One subsystem of EMBL GEMs Conexibacter woesei DSM 14684, a genome-scale metabolic model of Conexibacter woesei DSM 14684: 21 reactions and 27 genes.
The model file names no subsystems; reactions are grouped by the subsystem or pathway that their identifiers have in BiGG, VMH, KEGG or MetaCyc, so a group may be only a fragment of its pathway.

reaction | equation | compartment | EC | gene rule | PMID
3-deoxy-D-arabino-heptulosonate 7-phosphate synthetase | D-Erythrose 4-phosphate + H2O + Phosphoenolpyruvate → 2-Dehydro-3-deoxy-D-arabino-heptonate 7-phosphate + Phosphate | cytosol | 2.5.1.54 | WP_012936461.1 or WP_041730676.1 | -
3-dehydroquinate synthase | 2-Dehydro-3-deoxy-D-arabino-heptonate 7-phosphate → 3-Dehydroquinate + Phosphate | cytosol | 4.2.3.4 | WP_012934528.1 or WP_081425269.1 | -
3-dehydroquinate dehydratase, irreversible | 3-Dehydroquinate → 3-Dehydroshikimate + H2O | cytosol | 4.2.1.10 | WP_012934529.1 or WP_012936695.1 | -
Shikimate dehydrogenase | 3-Dehydroshikimate + H+ + NADPH ⇌ NADP+ + Shikimate | cytosol | 1.1.1.282 | WP_012934507.1 | -
Shikimate kinase | ATP + Shikimate → ADP + H+ + Shikimate 5-phosphate | cytosol | 2.7.1.71 | - | -
3-phosphoshikimate 1-carboxyvinyltransferase | Phosphoenolpyruvate + Shikimate 5-phosphate ⇌ 5-O-(1-Carboxyvinyl)-3-phosphoshikimate + Phosphate | cytosol | 2.5.1.19 | WP_012935204.1 | -
Chorismate synthase | 5-O-(1-Carboxyvinyl)-3-phosphoshikimate → Chorismate + Phosphate | cytosol | 4.2.3.5 | WP_012934527.1 | -
Anthranilate synthase | Chorismate + L-Glutamine → Anthranilate + L-Glutamate + H+ + Pyruvate | cytosol | 4.1.3.27 | WP_012934323.1 or WP_012934324.1 or WP_012935692.1 or (WP_012934323.1 and WP_012934324.1) | -
Anthranilate phosphoribosyltransferase | Anthranilate + 5-Phospho-alpha-D-ribose 1-diphosphate → Diphosphate + N-(5-Phospho-D-ribosyl)anthranilate | cytosol | 2.4.2.18 | WP_012934324.1 or WP_012934325.1 | -
Phosphoribosylanthranilate isomerase (irreversible) | N-(5-Phospho-D-ribosyl)anthranilate → 1-(2-Carboxyphenylamino)-1-deoxy-D-ribulose 5-phosphate | cytosol | 5.3.1.24 | WP_012934328.1 | -
Indole-3-glycerol-phosphate synthase | 1-(2-Carboxyphenylamino)-1-deoxy-D-ribulose 5-phosphate + H+ → C'-(3-Indolyl)-glycerol 3-phosphate + CO2 + H2O | cytosol | 4.1.1.48 | WP_012934326.1 | -
Tryptophan synthase (indoleglycerol phosphate) | C'-(3-Indolyl)-glycerol 3-phosphate + L-Serine → Glyceraldehyde 3-phosphate + H2O + L-Tryptophan | cytosol | 4.2.1.20 | WP_012934329.1 and WP_012934330.1 | -
Tryptophanase (L-tryptophan) | H2O + L-Tryptophan ⇌ Indole + Ammonium + Pyruvate | cytosol | 4.1.99.1 | - | -
Tryptophan synthase (indole) | Indole + L-Serine → H2O + L-Tryptophan | cytosol | 4.2.1.20 | WP_012934329.1 | -
Tryptophan synthase (indoleglycerol phosphate) | C'-(3-Indolyl)-glycerol 3-phosphate → Glyceraldehyde 3-phosphate + Indole | cytosol | 4.2.1.20 | WP_012934330.1 | -
Phenylalanine transaminase | 2-Oxoglutarate + L-Phenylalanine ⇌ L-Glutamate + Phenylpyruvate | cytosol | 2.6.1.9 | WP_012932697.1 or WP_012934726.1 or WP_012934998.1 or WP_012935016.1 or WP_012937001.1 or WP_012937053.1 or WP_012937391.1 | -
Tyrosine transaminase | 2-Oxoglutarate + L-Tyrosine ⇌ 3-(4-Hydroxyphenyl)pyruvate + L-Glutamate | cytosol | 2.6.1.1, 2.6.1.5, 2.6.1.57 | WP_012932697.1 or WP_012934726.1 or WP_012934998.1 or WP_012937001.1 or WP_012937053.1 | -
Indolepyruvate ferredoxin oxidoreductase (hydroxyphenylpyvurate) | 3-(4-Hydroxyphenyl)pyruvate + CoA + Ferredoxin (oxidized form 4:2) ⇌ CO2 + H+ + 4 Hydroxyphenylacetyl CoA C29H42N7O18P3S + Ferredoxin (reduced form 4:2) | cytosol | - | - | -
Chorismate mutase | Chorismate → Prephenate | cytosol | 5.4.99.5 | WP_012935210.1 or WP_041730676.1 | -
Prephenate dehydrogenase | NAD+ + Prephenate → 3-(4-Hydroxyphenyl)pyruvate + CO2 + NADH | cytosol | 1.3.1.12 | WP_012935204.1 or WP_081425421.1 | -
Prephenate dehydratase | H+ + Prephenate → CO2 + H2O + Phenylpyruvate | cytosol | 4.2.1.91 | WP_012931497.1 | -

Subsystem: Tyrosine, Tryptophan, and Phenylalanine Metabolism